Organism: Schrenkiella parvula
Source: MapMan bin assignment (PLAZA 5.0)

Genes assigned to this bin (9):
Sp5g28740, Sp7g04300, Sp5g25990, Sp1g35540, Sp3g16100, Sp1g20600, Sp2g12990, Sp5g25980, Sp5g21420

MapMan bin: Phytohormone action > abscisic acid > perception and signalling > receptor activities > recruitment factor (CAR)
Identifier: 11.1.2.1.2
Parent bin: Phytohormone action > abscisic acid > perception and signalling > receptor activities
